Subunit: DCLRE1C
Organism: Homo sapiens

Predicted complexes listed under this subunit:
USP9Y, DCLRE1C [hu.MAP3]
JAKMIP1, DCLRE1C [hu.MAP3]
ZSWIM8, ANKRD52, DCLRE1C [hu.MAP]
USP9Y, JAKMIP1, DCLRE1C [hu.MAP3]
USP9Y, CLIP4, JAKMIP1, DCLRE1C [hu.MAP3]
ZSWIM8, TRIM26, PYHIN1, DCLRE1C [hu.MAP2]
ZSWIM8, TRIM26, PYHIN1, DCLRE1C, SPINK5 [hu.MAP2]